Gut microbiome atlas model msp_0440: Sulfur metabolism
Organism: unclassified Roseburia (metagenomic species pangenome msp_0440)
4 reactions.
The model file names no subsystems; reactions are grouped by the subsystem or pathway that their identifiers have in BiGG, VMH, KEGG or MetaCyc, so a group may be only a fragment of its pathway.

1. 3'-Phospho-5'-adenylyl sulfate 3'(2')-phosphohydrolase, EC 3.1.3.7
   H2O + 3-phosphoadenylylsulfate => Phosphate + H+ + APS  (cytosol)

2. AMP,sulfite:(FAD) oxidoreductase, EC 1.8.99.2
   APS + FADH2 => FAD + AMP + Sulfite  (cytosol)

3. hydrogen-sulfide:NADP+ oxidoreductase, EC 1.8.1.2, 1.8.2.2
   3 NADPH + 4 H+ + Sulfite => 3 H2O + 3 NADP + H2S  (cytosol)

4. Sulfur:oxygen oxidoreductase, EC 1.13.11.18
   H2O + O2 + S => H+ + Sulfite  (cytosol)